Na+-translocating NADH dehydrogenase in Gracilinema caldarium DSM 7334

Genome GCF_000219725.1 (Spirochaetota); 4 of 7 orthologous groups present.

- NqrB, Na+-transporting NADH:ubiquinone oxidoreductase, subunit NqrB (COG1805; EC 7.2.1.1): SPICA_RS08780 (WP_013969178.1, 331 aa)
  a ubiquinone + n Na(+)(in) + NADH + H(+) = a ubiquinol + n Na(+)(out) + NAD(+)
- NqrD, Na+-transporting NADH:ubiquinone oxidoreductase, subunit NqrD (COG1347; EC 7.2.1.1): SPICA_RS08770 (WP_013969176.1, 219 aa)
  a ubiquinone + n Na(+)(in) + NADH + H(+) = a ubiquinol + n Na(+)(out) + NAD(+)
- NqrE, Na+-transporting NADH:ubiquinone oxidoreductase, subunit NqrE (COG2209; EC 7.2.1.1): SPICA_RS08765 (WP_013969175.1, 197 aa)
  a ubiquinone + n Na(+)(in) + NADH + H(+) = a ubiquinol + n Na(+)(out) + NAD(+)
- NqrF, Na+-transporting NADH:ubiquinone oxidoreductase, subunit NqrF (COG2871; EC 7.2.1.1): SPICA_RS08760 (WP_013969174.1, 377 aa)
  a ubiquinone + n Na(+)(in) + NADH + H(+) = a ubiquinol + n Na(+)(out) + NAD(+)
Not found in this genome: NqrA (COG1726), NqrC (COG2869), NqrM (COG2991)
